Pathway: Citrate cycle (TCA cycle) - Waddlia chondrophila
KEGG pathway wch00020
Organism: Waddlia chondrophila (Prokaryotes > Bacteria > Chlamydiota > Waddlia)
Derived from the reference map by orthology, which does not show that the pathway is active here.
Class: Metabolism > Carbohydrate metabolism

The citrate cycle (TCA cycle, Krebs cycle) is an important aerobic pathway for the final steps of the oxidation of carbohydrates and fatty acids. The cycle starts with acetyl-CoA, the activated form of acetate, derived from glycolysis and pyruvate oxidation for carbohydrates and from beta oxidation of fatty acids. The two-carbon acetyl group in acetyl-CoA is transferred to the four-carbon compound of oxaloacetate to form the six-carbon compound of citrate. In a series of reactions two carbons in citrate are oxidized to CO2 and the reaction pathway supplies NADH for use in the oxidative phosphorylation and other metabolic processes. The pathway also supplies important precursor metabolites including 2-oxoglutarate. At the end of the cycle the remaining four-carbon part is transformed back to oxaloacetate. According to the genome sequence data, many organisms seem to lack genes for the full cycle, but contain genes for specific segments.

[Citrate cycle (TCA cycle, Krebs cycle) (module M00009, complete in this genome)]
1) Acetyl-CoA + Oxaloacetate <=> Citrate. Citrate + CoA <=> Acetyl-CoA + H2O + Oxaloacetate (R00351, EC 2.3.3.1, 2.3.3.5). Catalysed by citrate synthase: gltA (wcw_1240); 2-methylcitrate synthase: prpC (wcw_1475).
2) Citrate <=> Isocitrate. Citrate <=> cis-Aconitate + H2O (R01325, EC 4.2.1.3). Catalysed by aconitate hydratase: acn (wcw_0892). Then: Isocitrate <=> cis-Aconitate + H2O (R01900, EC 4.2.1.3). Catalysed by aconitate hydratase: acn. Alternatively: Citrate <=> Isocitrate (R01324, EC 4.2.1.3). Catalysed by aconitate hydratase: acn.
3) Isocitrate => 2-Oxoglutarate. Isocitrate + NADP+ <=> Oxalosuccinate + NADPH + H+ (R01899, EC 1.1.1.42). Catalysed by isocitrate dehydrogenase: icd (wcw_1730). Then: Oxalosuccinate <=> 2-Oxoglutarate + CO2 (R00268, EC 1.1.1.42). Catalysed by isocitrate dehydrogenase: icd. Alternatively: Isocitrate + NADP+ <=> 2-Oxoglutarate + CO2 + NADPH + H+ (R00267, EC 1.1.1.42). Catalysed by isocitrate dehydrogenase: icd.
4) 2-Oxoglutarate + Enzyme N6-(lipoyl)lysine => [Dihydrolipoyllysine-residue succinyltransferase] S-succinyldihydrolipoyllysine. 2-Oxoglutarate + Thiamin diphosphate <=> 3-Carboxy-1-hydroxypropyl-ThPP + CO2 (R00621, EC 1.2.4.2). Catalysed by 2-oxoglutarate dehydrogenase E1 component: sucA (wcw_0997). Then: 3-Carboxy-1-hydroxypropyl-ThPP + Enzyme N6-(lipoyl)lysine <=> [Dihydrolipoyllysine-residue succinyltransferase] S-succinyldihydrolipoyllysine + Thiamin diphosphate (R03316, EC 1.2.4.2). Catalysed by 2-oxoglutarate dehydrogenase E1 component: sucA. Alternatively: 2-Oxoglutarate + Enzyme N6-(lipoyl)lysine <=> [Dihydrolipoyllysine-residue succinyltransferase] S-succinyldihydrolipoyllysine + CO2 (R01700, EC 1.2.4.2). Catalysed by 2-oxoglutarate dehydrogenase E1 component: sucA.
5) [Dihydrolipoyllysine-residue succinyltransferase] S-succinyldihydrolipoyllysine <=> Succinyl-CoA + Enzyme N6-(dihydrolipoyl)lysine. Succinyl-CoA + Enzyme N6-(dihydrolipoyl)lysine <=> CoA + [Dihydrolipoyllysine-residue succinyltransferase] S-succinyldihydrolipoyllysine (R02570, EC 2.3.1.61). Catalysed by 2-oxoglutarate dehydrogenase E2 component (dihydrolipoamide succinyltransferase): sucB (wcw_0998).
6) Enzyme N6-(dihydrolipoyl)lysine <=> Enzyme N6-(lipoyl)lysine. Enzyme N6-(dihydrolipoyl)lysine + NAD+ <=> Enzyme N6-(lipoyl)lysine + NADH + H+ (R07618, EC 1.8.1.4). Catalysed by dihydrolipoyl dehydrogenase: lpdA1 (wcw_0100), lpdA2 (wcw_0999).
7) Succinyl-CoA <=> Succinate. ATP + Succinate + CoA <=> ADP + Orthophosphate + Succinyl-CoA (R00405, EC 6.2.1.5). Catalysed by succinyl-CoA synthetase alpha subunit: sucD (wcw_0425); succinyl-CoA synthetase beta subunit: sucC (wcw_0424).
8) Succinate <=> Fumarate. Quinone + Succinate <=> Hydroquinone + Fumarate (R02164, EC 1.3.5.1). Catalysed by succinate dehydrogenase flavoprotein subunit: sdhA (wcw_1783); succinate dehydrogenase iron-sulfur subunit: sdhB (wcw_1782); succinate dehydrogenase cytochrome b subunit: sdhC (wcw_1784).
9) Fumarate <=> (S)-Malate. (S)-Malate <=> Fumarate + H2O (R01082, EC 4.2.1.2). Catalysed by fumarate hydratase, class II: fumC (wcw_0610).
10) (S)-Malate <=> Oxaloacetate. (S)-Malate + NAD+ <=> Oxaloacetate + NADH + H+ (R00342, EC 1.1.1.37). Catalysed by malate dehydrogenase: mdh (wcw_1241).

[Pyruvate oxidation, pyruvate => acetyl-CoA (module M00307, complete in this genome)]
1) Pyruvate + Thiamin diphosphate => 2-(alpha-Hydroxyethyl)thiamine diphosphate. Pyruvate + Thiamin diphosphate <=> 2-(alpha-Hydroxyethyl)thiamine diphosphate + CO2 (R00014, EC 1.2.4.1). Catalysed by pyruvate dehydrogenase E1 component subunit alpha: pdhA1 (wcw_0464), pdhA2 (wcw_1203); pyruvate dehydrogenase E1 component subunit beta: pdhB1 (wcw_0465), pdhB2 (wcw_1202).
2) 2-(alpha-Hydroxyethyl)thiamine diphosphate + Enzyme N6-(lipoyl)lysine <=> [Dihydrolipoyllysine-residue acetyltransferase] S-acetyldihydrolipoyllysine + Thiamin diphosphate (R03270, EC 1.2.4.1). Catalysed by pyruvate dehydrogenase E1 component subunit alpha: pdhA1, pdhA2; pyruvate dehydrogenase E1 component subunit beta: pdhB1, pdhB2.
3) [Dihydrolipoyllysine-residue acetyltransferase] S-acetyldihydrolipoyllysine <=> Acetyl-CoA + Enzyme N6-(dihydrolipoyl)lysine. Acetyl-CoA + Enzyme N6-(dihydrolipoyl)lysine <=> CoA + [Dihydrolipoyllysine-residue acetyltransferase] S-acetyldihydrolipoyllysine (R02569, EC 2.3.1.12). Catalysed by pyruvate dehydrogenase E2 component (dihydrolipoyllysine-residue acetyltransferase): pdhC1 (wcw_0466), pdhC2 (wcw_1201).
- Alternative to steps 1-3: Pyruvate => Acetyl-CoA. Pyruvate + CoA + NAD+ <=> Acetyl-CoA + CO2 + NADH + H+ (R00209, EC 1.2.1.104). Catalysed by pyruvate dehydrogenase E1 component subunit alpha: pdhA1, pdhA2; pyruvate dehydrogenase E1 component subunit beta: pdhB1, pdhB2; dihydrolipoyl dehydrogenase: lpdA1, lpdA2; pyruvate dehydrogenase E2 component (dihydrolipoyllysine-residue acetyltransferase): pdhC1, pdhC2.
4) Enzyme N6-(dihydrolipoyl)lysine <=> Enzyme N6-(lipoyl)lysine. Reaction R07618 (lpdA1, lpdA2), as in step 6 of module M00009.

[Further reactions]
- Oxaloacetate => Phosphoenolpyruvate. GTP + Oxaloacetate <=> GDP + Phosphoenolpyruvate + CO2 (R00431, EC 4.1.1.32). Catalysed by phosphoenolpyruvate carboxykinase (GTP): pck (wcw_1593).
- Oxaloacetate => Phosphoenolpyruvate. ITP + Oxaloacetate <=> IDP + Phosphoenolpyruvate + CO2 (R00726, EC 4.1.1.32). Catalysed by phosphoenolpyruvate carboxykinase (GTP): pck.

[Compounds on the reference map, across all species]
Pyruvate; Acetyl-CoA; 2-Oxoglutarate; Oxaloacetate; Succinate; Thiamin diphosphate; Phosphoenolpyruvate; Succinyl-CoA; Fumarate; (S)-Malate; Citrate; Isocitrate; cis-Aconitate; 2-(alpha-Hydroxyethyl)thiamine diphosphate; Oxalosuccinate; 3-Carboxy-1-hydroxypropyl-ThPP; Enzyme N6-(lipoyl)lysine; Enzyme N6-(dihydrolipoyl)lysine; [Dihydrolipoyllysine-residue succinyltransferase] S-succinyldihydrolipoyllysine; [Dihydrolipoyllysine-residue acetyltransferase] S-acetyldihydrolipoyllysine

[Modules complete in this genome]
- Citrate cycle, first carbon oxidation, oxaloacetate => 2-oxoglutarate (M00010)
- Citrate cycle, second carbon oxidation, 2-oxoglutarate => oxaloacetate (M00011)
- Citrate cycle (TCA cycle, Krebs cycle) (M00009)
- Pyruvate oxidation, pyruvate => acetyl-CoA (M00307)
- Methylcitrate cycle (M00982)

[Related pathways]
- Glycolysis / Gluconeogenesis; Ascorbate and aldarate metabolism; Fatty acid biosynthesis; Fatty acid degradation; Oxidative phosphorylation; Arginine biosynthesis; Alanine, aspartate and glutamate metabolism; Valine, leucine and isoleucine degradation; Tyrosine metabolism; D-Amino acid metabolism; Glyoxylate and dicarboxylate metabolism
